Malonyl-CoA biosynthesis in Flavobacterium crassostreae

Class: Lipid metabolism. Proteins placed by automatic annotation (unreviewed entries).

Sub-pathway: malonyl-CoA from acetyl-CoA
Step 1 of 1: biotin carboxylase (EC 6.3.4.14). Genes: LPBF_05030 (A0A1B9E5Z7)
  N(6)-biotinyl-L-lysyl-[protein] + hydrogencarbonate + ATP = N(6)-carboxybiotinyl-L-lysyl-[protein] + ADP + phosphate + H(+) [RHEA:13501]
Step 1 of 1: acetyl-CoA carboxytransferase (EC 2.1.3.15). Genes: accD (LPBF_09015, A0A1B9DZV0), accA (LPBF_02285, A0A1B9E8V7)
  N(6)-carboxybiotinyl-L-lysyl-[protein] + acetyl-CoA = N(6)-biotinyl-L-lysyl-[protein] + malonyl-CoA [RHEA:54728]
